TRIM26
Organism: Homo sapiens
Evidence: text mining, prediction, high-throughput screens or automatic expansion of pathway diagrams; not curated as such by hand
Identifier: Q12899
Protein name: Tripartite motif-containing protein 26

Text-mined or predicted regulation:
Transcription factors without a cited paper, each regulates transcription of TRIM26: CEBPA, CTCF, E2F1, E2F4, EGR1, ETS1, FOS, HNF4A, SPI1, STAT1 [PAZAR, DoRothEA confidence D]; CEBPB, NFIC, RELA [RegNetwork, TRED, DoRothEA confidence D]; ETV4 [ReMap, DoRothEA confidence D]; RFX5 [ARACNe-GTEx, ENCODE-proximal, ReMap, DoRothEA confidence C]; TP53 [ARACNe-GTEx, RegNetwork, TRED, DoRothEA confidence D]